Organism: Pseudomonas meliae. Proteins placed by automatic annotation (unreviewed entries).

Sub-pathway: (S)-dihydroorotate from bicarbonate
Step 1 of 3: carbamoyl-phosphate synthase (glutamine-hydrolyzing) (EC 6.3.5.5); glutaminase (EC 3.5.1.2). Genes: carA (ALO64_03656, A0A0P9UX92)
  hydrogencarbonate + L-glutamine + 2 ATP + H2O = carbamoyl phosphate + L-glutamate + 2 ADP + phosphate + 2 H(+) [RHEA:18633]
  L-glutamine + H2O = L-glutamate + NH4(+) [RHEA:15889]
Step 1 of 3: carbamoyl-phosphate synthase (glutamine-hydrolyzing) (EC 6.3.5.5); carbamoyl-phosphate synthase (ammonia) (EC 6.3.4.16). Genes: carB (ALO64_03657, A0A0N8S622)
  hydrogencarbonate + L-glutamine + 2 ATP + H2O = carbamoyl phosphate + L-glutamate + 2 ADP + phosphate + 2 H(+) [RHEA:18633]
  hydrogencarbonate + NH4(+) + 2 ATP = carbamoyl phosphate + 2 ADP + phosphate + 2 H(+) [RHEA:18029]
Step 2 of 3: aspartate carbamoyltransferase (EC 2.1.3.2). Genes: pyrB (ALO64_01462, A0A0P9VS23)
  carbamoyl phosphate + L-aspartate = N-carbamoyl-L-aspartate + phosphate + H(+) [RHEA:20013]
Step 3 of 3: dihydroorotase (EC 3.5.2.3). Genes: pyrC (ALO64_01812, A0A0P9WLU0)
  (S)-dihydroorotate + H2O = N-carbamoyl-L-aspartate + H(+) [RHEA:24296]

Sub-pathway: orotate from (S)-dihydroorotate (quinone route)
Step 1 of 1: dihydroorotate dehydrogenase (quinone) (EC 1.3.5.2). Genes: pyrD (ALO64_00051, A0A0P9WPP3)
  (S)-dihydroorotate + a quinone = orotate + a quinol [RHEA:30187]

Sub-pathway: UMP from orotate
Step 1 of 2: orotate phosphoribosyltransferase (EC 2.4.2.10). Genes: pyrE (ALO64_04475, A0A0P9UFI8)
  orotidine 5'-phosphate + diphosphate = orotate + 5-phospho-alpha-D-ribose 1-diphosphate [RHEA:10380]
Step 2 of 2: orotidine-5'-phosphate decarboxylase (EC 4.1.1.23). Genes: pyrF (ALO64_01580, A0A0P9W017)
  orotidine 5'-phosphate + H(+) = UMP + CO2 [RHEA:11596]

Pathway: UMP biosynthesis via de novo pathway (pyrimidine metabolism) in Pseudomonas meliae.
